Methylglyoxal degradation in Altererythrobacter epoxidivorans

Class: Secondary metabolite metabolism. Proteins placed by automatic annotation (unreviewed entries).

Sub-pathway: (R)-lactate from methylglyoxal
Step 2 of 2: hydroxyacylglutathione hydrolase (EC 3.1.2.6). Genes: gloB (AMC99_01425, A0A0M4MGY2)
  an S-(2-hydroxyacyl)glutathione + H2O = a 2-hydroxy carboxylate + glutathione + H(+) [RHEA:21864]
